One subsystem of EMBL GEMs Methylophilus rhizosphaerae CBMB127, a genome-scale metabolic model of Methylophilus rhizosphaerae CBMB127: 9 reactions and 7 genes.
The model file names no subsystems; reactions are grouped by the subsystem or pathway that their identifiers have in BiGG, VMH, KEGG or MetaCyc, so a group may be only a fragment of its pathway.

- Fumarate + H2O <-> L-Malate in the cytosol. Fumarase (EC 4.2.1.2), encoded by WP_091468818.1.
- L-Malate + Ubiquinone-8 -> Oxaloacetate + Ubiquinol-8 in the cytosol. Malate dehydrogenase (ubiquinone 8 as acceptor), encoded by WP_091470264.1.
- Acetyl-CoA + H2O + Oxaloacetate -> Citrate + CoA + H+ in the cytosol. Citrate synthase (EC 2.3.3.3), encoded by WP_091471478.1.
- Citrate <-> Isocitrate in the cytosol. Aconitase (EC 4.2.1.3), encoded by WP_091468811.1.
- Cis-Aconitate + H2O <-> Isocitrate in the cytosol. Aconitase (half-reaction B, Isocitrate hydro-lyase) (EC 4.2.1.3), encoded by WP_091468811.1.
- Isocitrate + NADP+ <-> 2-Oxoglutarate + CO2 + NADPH in the cytosol. Isocitrate dehydrogenase (NADP) (EC 1.1.1.42), encoded by WP_091471240.1.
- Citrate <-> Cis-Aconitate + H2O in the cytosol. Aconitase (half-reaction A, Citrate hydro-lyase) (EC 4.2.1.3), encoded by WP_091468811.1.
- L-Malate + Menaquinone 8 -> Menaquinol 8 + Oxaloacetate in the cytosol. Malate dehydrogenase (menaquinone 8 as acceptor), encoded by WP_091470264.1.
- ATP + CoA + Succinate <-> ADP + Phosphate + Succinyl-CoA in the cytosol. Succinyl-CoA synthetase (ADP-forming) (EC 6.2.1.5), encoded by WP_091469635.1 and WP_091469637.1.

Genes: WP_091468811.1, WP_091471478.1, WP_091468818.1, WP_091471240.1, WP_091470264.1, WP_091469635.1, WP_091469637.1

Subsystem: Citric Acid Cycle